A KEGG organism pathway
Organism: Winslowiella toletana (Prokaryotes > Bacteria > Enterobacteria > Winslowiella)
Derived from the reference map by orthology, which does not show that the pathway is active here.

Genes:
- RIN69_18715: beta-galactosidase [K01190; EC 3.2.1.23]
- RIN69_02705: family 20 glycosylhydrolase [K12373; EC 3.2.1.52]
- RIN69_06490: family 20 glycosylhydrolase [K12373; EC 3.2.1.52]

Name of this pathway: Other glycan degradation - Winslowiella toletana
KEGG pathway eto00511
Class: Metabolism > Glycan biosynthesis and metabolism
